A KEGG organism pathway
Organism: Varroa destructor (honeybee mite) (Eukaryotes > Animals > other Arthropods > Chelicerates)
The steps and any description are KEGG's general ones. This genome's genes are matched to them by orthology.

## Genes
* 111245553: aladin-like [K14320]
* 111254719: nucleoporin-like protein 2 [K14321]
* 111244408: nucleoporin GLE1-like [K18723]
* 111244273: DEAD-box helicase Dbp80-like [K18655; EC 5.6.2.7]
* 111248762: DEAD-box helicase Dbp80-like [K18655; EC 5.6.2.7]
* Rae1 (111245832): mRNA export factor-like [K14298]
* Nup98-96 (111250949): nuclear pore complex protein Nup98-Nup96-like isoform X1 [K14297]
* 111247335: nuclear pore complex protein DDB_G0274915-like isoform X1 [K14317]
* mbo (111244367): nuclear pore complex protein Nup88-like isoform X1 [K14318]
* Nup358 (111254948): uncharacterized protein LOC111254948 [K12172; EC 2.3.2.-]
* 111245606: ran GTPase-activating protein 1-like [K14319]
* lwr (111244589): SUMO-conjugating enzyme UBC9-B-like [K10577]
* 111248022: small ubiquitin-related modifier-like [K12160]
* Nup160 (111245408): nuclear pore complex protein Nup160-like [K14303]
* Nup75 (111245895): nuclear pore complex protein Nup85-like isoform X1 [K14304]
* Sec13 (111251525): protein SEC13 homolog [K14004]
* 111244114: protein transport protein SEC13-like isoform X1 [K14004]
* 111254551: nuclear pore complex protein Nup107-like [K14301]
* 111249042: nuclear pore complex protein Nup107-like [K14301]
* Nup133 (111251778): nuclear pore complex protein Nup133-like isoform X1 [K14300]
* Nup44A (111251089): nucleoporin SEH1-like [K14299]
* Nup43 (111247488): nucleoporin Nup43-like [K14305]
* 111244342: nuclear pore glycoprotein p62-like [K14306]
* 111245185: nuclear pore complex protein DDB_G0274915-like [K14307]
* Nup54 (111244777): nucleoporin p54-like isoform X1 [K14308]
* Nup205 (111254426): nuclear pore complex protein Nup205-like isoform X1 [K14310]
* Nup154 (111249341): nuclear pore complex protein Nup155-like [K14312]
* 111244744: nuclear pore complex protein Nup93-like isoform X1 [K14309]
* 111253563: nuclear pore complex protein Nup93-like isoform X1 [K14309]
* Kr-h2 (111252672): transmembrane protein 33-like isoform X1 [K20724]
* 111246248: nucleoprotein TPR-like [K09291]
* Nup50 (111246467): nuclear pore complex protein Nup50-like isoform X1 [K14295]
* 111250334: nuclear pore complex protein Nup153-like isoform X1 [K14296]
* 111246303: importin subunit alpha-5-like [K15043]
* 111246607: uncharacterized protein LOC111246607 isoform X1 [K15043]
* 111247703: importin subunit alpha-5-like [K15043]
* 111244495: importin subunit alpha-4-like [K23583]
* 111255168: importin subunit alpha-3-like [K23583]
* 111249224: importin subunit alpha-3-like isoform X1 [K23583]
* Kap-alpha1 (111248388): importin subunit alpha-7-like [K15042]
* Fs(2)Ket (111250851): importin subunit beta-1-like isoform X1 [K14293]
* Tnpo (111244805): transportin-1-like [K18752]
* 111254011: transportin-3-like isoform X1 [K15436]
* 111249993: importin-5-like [K20222]
* msk (111255087): importin-7-like isoform X1 [K20223]
* Ipo9 (111246172): importin-9-like [K20224]
* Impbeta11 (111246642): importin-11-like [K25201]
* cdm (111246678): importin-13-like [K25202]
* Snup (111252367): snurportin-1-like isoform X1 [K13151]
* emb (111246156): exportin-1-like [K14290]
* Cse1 (111246157): exportin-2-like [K18423]
* 111245686: exportin-T-like [K14288]
* 111246387: exportin-4-like [K25203]
* 111246742: exportin-5-like isoform X1 [K14289]
* ebo (111251413): exportin-6-like [K25204]
* Ranbp16 (111252965): exportin-7-like [K18460]
* 111243376: GTP-binding nuclear protein Ran-like [K07936]
* 111244680: GTP-binding nuclear protein Ran-like isoform X1 [K07936]
* Ran (111248419): GTP-binding nuclear protein Ran [K07936]
* 111252308: elongation factor 1-alpha [K03231]
* 111248738: elongation factor 1-alpha 1-like [K03231]
* 111252291: phosphorylated adapter RNA export protein-like [K14291]
* 111244686: phosphorylated adapter RNA export protein-like [K14291]
* Cbp80 (111251110): nuclear cap-binding protein subunit 1-like [K12882]
* Cbp20 (111245019): nuclear cap-binding protein subunit 2-like isoform X1 [K12883]
* 111252675: 60S ribosomal export protein NMD3-like [K07562]
* tsu (111254080): RNA-binding protein 8A-like [K12876]
* mago (111249040): protein mago nashi homolog [K12877]
* 111245239: eukaryotic initiation factor 4A-III isoform X1 [K13025; EC 5.6.2.7]
* 111252813: apoptotic chromatin condensation inducer in the nucleus-like [K12875]
* Bin1 (111248626): histone deacetylase complex subunit SAP18-like [K14324]
* RnpS1 (111244286): RNA-binding protein with serine-rich domain 1-B-like [K14325]
* 111254021: pinin-like [K13114]
* Ref1 (111245901): THO complex subunit 4-like [K12881]
* Upf1 (111250092): regulator of nonsense transcripts 1-like [K14326; EC 5.6.2.5, 5.6.2.3]
* 111244248: regulator of nonsense transcripts 2-like [K14327]
* 111246477: regulator of nonsense transcripts 3A-like [K14328]
* 111250278: nuclear RNA export factor 1-like [K14284]
* Nxt1 (111254370): NTF2-related export protein 1-like [K14285]
* Hel25E (111243436): spliceosome RNA helicase DDX39B-like [K12812; EC 5.6.2.7]
* 111247534: serine/arginine repetitive matrix protein 1-like [K13171]
* Pym (111255279): partner of Y14 and mago-like isoform X1 [K14294]
* Hpr1 (111246669): THO complex subunit 1-like [K12878]
* tho2 (111243519): THO complex subunit 2-like [K12879]
* thoc5 (111248030): THO complex subunit 5 homolog isoform X1 [K13174]
* thoc6 (111244801): THO complex subunit 6 homolog [K13175]
* thoc7 (111254388): THO complex subunit 7 homolog isoform X1 [K13176]
* tex (111251920): THO complex subunit 3-like isoform X1 [K12880]

Name of this pathway: Nucleocytoplasmic transport - Varroa destructor (honeybee mite)
KEGG pathway vde03013
Class: Genetic Information Processing > Translation

The exchange of molecules between the nucleus and cytoplasm is mediated through nuclear pore complexes (NPCs) embedded in the nuclear envelope. The NPC is composed of highly conserved, distinct structural modules: the inner pore ring, the cytoplasmic and nuclear rings as well as the cytoplasmic filaments and the nuclear basket. Nuclear transport receptors (e.g. importins and exportins) mediate translocation of cargos through the NPC. Cargo proteins harbouring a nuclear export signal (NES) bind to exportins and Ran-GTP to form an export complex in the nucleoplasm. Nuclear export of bulk mRNA is provided by the non-karyopherin transport proteins TAP-p15 in a Ran-GTP-independent manner. Several EJC factors are known to function in mRNA export.
